MapMan bin: Polyamine metabolism > polyamine degradation > FAD-dependent polyamine oxidase activities > cytosolic polyamine oxidase (PAO1)
Species: Avicennia marina
Database: MapMan bin assignment (PLAZA 5.0)
Identifier: 8.5.2.1
Parent bin: Polyamine metabolism > polyamine degradation > FAD-dependent polyamine oxidase activities

Genes assigned to this bin (1):
- MSTRG.20567
